NAD(+) biosynthesis in Exobacillus caeni

Class: Cofactor biosynthesis. Proteins placed by automatic annotation (unreviewed entries).

Sub-pathway: iminoaspartate from L-aspartate (oxidase route)
Step 1 of 1: L-aspartate oxidase (EC 1.4.3.16). Genes: nadB (FCL54_02830, A0A5R9FC66)
  L-aspartate + O2 = iminosuccinate + H2O2 [RHEA:25876]

Sub-pathway: nicotinate D-ribonucleotide from nicotinate
Step 1 of 1: nicotinate phosphoribosyltransferase (EC 6.3.4.21). Genes: FCL54_17805 (A0A5R9F4U7)
  5-phospho-alpha-D-ribose 1-diphosphate + nicotinate + ATP + H2O = nicotinate beta-D-ribonucleotide + ADP + phosphate + diphosphate [RHEA:36163]
Step 1 of 1: nicotinate phosphoribosyltransferase (EC 6.3.4.21); nicotinate-nucleotide diphosphorylase (carboxylating) (EC 2.4.2.19). Genes: FCL54_01850 (A0A5R9F691)
  5-phospho-alpha-D-ribose 1-diphosphate + nicotinate + ATP + H2O = nicotinate beta-D-ribonucleotide + ADP + phosphate + diphosphate [RHEA:36163]
  nicotinate beta-D-ribonucleotide + CO2 + diphosphate = quinolinate + 5-phospho-alpha-D-ribose 1-diphosphate + 2 H(+) [RHEA:12733]

Sub-pathway: quinolinate from L-kynurenine
Step 2 of 3: kynureninase (EC 3.7.1.3). Genes: kynU (FCL54_00965, A0A5R9FDF8)
  L-kynurenine + H2O = anthranilate + L-alanine + H(+) [RHEA:16813]
  3-hydroxy-L-kynurenine + H2O = 3-hydroxyanthranilate + L-alanine + H(+) [RHEA:25143]

Sub-pathway: quinolinate from iminoaspartate
Step 1 of 1: quinolinate synthase (EC 2.5.1.72). Genes: nadA (FCL54_02840, A0A5R9FAJ5)
  iminosuccinate + dihydroxyacetone phosphate = quinolinate + phosphate + 2 H2O + H(+) [RHEA:25888]

Sub-pathway: nicotinate D-ribonucleotide from quinolinate
Step 1 of 1: nicotinate-nucleotide diphosphorylase (carboxylating) (EC 2.4.2.19). Genes: nadC (FCL54_02835, A0A5R9F9S1)
  nicotinate beta-D-ribonucleotide + CO2 + diphosphate = quinolinate + 5-phospho-alpha-D-ribose 1-diphosphate + 2 H(+) [RHEA:12733]

Sub-pathway: deamido-NAD(+) from nicotinate D-ribonucleotide
Step 1 of 1: nicotinate-nucleotide adenylyltransferase (EC 2.7.7.18). Genes: nadD (FCL54_03245, A0A5R9FEM9)
  nicotinate beta-D-ribonucleotide + ATP + H(+) = deamido-NAD(+) + diphosphate [RHEA:22860]

Sub-pathway: NAD(+) from deamido-NAD(+) (ammonia route)
Step 1 of 1: NAD(+) synthase (EC 6.3.1.5). Genes: nadE (FCL54_03150, A0A5R9FFP1)
  deamido-NAD(+) + NH4(+) + ATP = AMP + diphosphate + NAD(+) + H(+) [RHEA:21188]
